# Kat14
Organism: Mus musculus (translated from human by orthology)
Evidence: text mining, prediction, high-throughput screens or automatic expansion of pathway diagrams; not curated as such by hand
Identifier: Q8CID0
Protein name: Cysteine-rich protein 2-binding protein

Text-mined or predicted regulation:
Transcription factors without a cited paper, each regulates transcription of Kat14: Brf2 [ReMap, DoRothEA confidence D]; Cebpa, E2f4, Esr1, Ets1, Hnf4a, Mitf, Tfap2c [PAZAR, DoRothEA confidence D]; Ctcf [ARACNe-GTEx, PAZAR, DoRothEA confidence D]